Organism: Homo sapiens
Evidence: text mining, prediction, high-throughput screens or automatic expansion of pathway diagrams; not curated as such by hand

Text-mined or predicted regulation:
Transcription factors without a cited paper, each regulates transcription of [this gene product]: ARID2, ASCL1, BCL6, BHLHE40, CEBPD, CEBPZ, CREB1, KDM5B, MAX, MXI1, MYB, MYC, MYCN, MYNN, MYOD1, NR2F1, PAX5, POU2F2, PRDM14, RARA, RXRA, SETDB1, SNAI2, SP1, TCF3, TFAP4, ZC3H8, ZFX, ZHX2, ZNF143, ZNF263, ZNF384 [ReMap, DoRothEA confidence D]; CEBPA, CTCF, EGR1, ESR1, ETS1, FOS, FOXA1, HNF4A, MITF, SOX2, SPI1, STAT1 [PAZAR, DoRothEA confidence D]; E2F4 [ARACNe-GTEx, PAZAR, DoRothEA confidence D]; FLI1, IRF3 [HOCOMOCO, ReMap, DoRothEA confidence C]; MBD1, MNT, SREBF2, STAT3 [ARACNe-GTEx, ReMap, DoRothEA confidence C]; SREBF1 [ENCODE-proximal, ReMap, DoRothEA confidence D]; TFAP2C [PAZAR, ReMap, DoRothEA confidence B]; TP73 [JASPAR, ReMap, DoRothEA confidence C]

Target: FOXK2
Identifier: Q01167
Protein name: Forkhead box protein K2